Acetyl-CoA biosynthesis in Branchiibius hedensis

Class: Metabolic intermediate biosynthesis. Proteins placed by automatic annotation (unreviewed entries).

Sub-pathway: acetyl-CoA from acetate
Step 1 of 2: acetate kinase (EC 2.7.2.1). Genes: ackA (SAMN04489750_2297, A0A2Y8ZSV0)
  acetate + ATP = acetyl phosphate + ADP [RHEA:11352]
Step 2 of 2: phosphate acetyltransferase (EC 2.3.1.8). Genes: SAMN04489750_2296 (A0A2Y8ZSM2)
  acetyl-CoA + phosphate = acetyl phosphate + CoA [RHEA:19521]
